Organism: Exophiala oligosperma. Proteins placed by automatic annotation (unreviewed entries).

Sub-pathway: CDP-diacylglycerol from sn-glycerol 3-phosphate
Step 3 of 3: phosphatidate cytidylyltransferase (EC 2.7.7.41). Genes: PV06_08369 (A0A0D2DW76)
  a 1,2-diacyl-sn-glycero-3-phosphate + CTP + H(+) = a CDP-1,2-diacyl-sn-glycerol + diphosphate [RHEA:16229]

Not placed at a step:
Other members. Genes: PV06_02373 (A0A0D2CA45)

Pathway: CDP-diacylglycerol biosynthesis (phospholipid metabolism) in Exophiala oligosperma.
